# EGFR tyrosine kinase inhibitor resistance - Mus musculus (house mouse)
KEGG pathway mmu01521
Organism: Mus musculus (house mouse) (Eukaryotes > Animals > Mammals > Rodents)
Class: Human Diseases > Drug resistance: antineoplastic

EGFR is a tyrosine kinase that participates in the regulation of cellular homeostasis. EGFR also serves as a stimulus for cancer growth. EGFR gene mutations and protein overexpression, both of which activate down- stream pathways, are associated with cancers, especially lung cancer. Several tyrosine kinase inhibitor (TKI) therapies against EGFR are currently administered and are initially effective in cancer patients who have EGFR mutations or aberrant activation of EGFR. However, the development of TKI resistance is common and results in the recurrence of tumors. Studies over the last decade have identified mechanisms that drive resistance to EGFR TKI treatment. Most outstanding mechanisms are: the secondary EGFR mutation (T790M), activation of alternative pathways (c-Met, HGF, AXL), aberrance of the downstream pathways (K-RAS mutations, loss of PTEN), impairment of the EGFR-TKIs-mediated apoptosis pathway (BCL2-like 11/BIM deletion polymorphism), histologic transformation, etc.

Interactions and regulation:
Egf activates Egfr, the complex of Erbb2 + Egfr and the complex of Egfr + Erbb3.
The complex of Erbb2 + Egfr activates Jak1/Jak2, Src, Gab1, Plcg1/Plcg2 and Shc1 group (Shc1, Shc3, Shc2, Shc4).
Src activates Stat3 by phosphorylation.
Jak1/Jak2 activates Stat3 by phosphorylation.
Stat3 binds Stat3.
Gab1 activates Pik3ca group (Pik3ca, Pik3cd, Pik3r1, Pik3r2, Pik3r3, Pik3cb).
Pik3ca group activates Phosphatidylinositol-3,4,5-trisphosphate.
Phosphatidylinositol-3,4,5-trisphosphate activates Akt1/Akt2/Akt3.
Akt1/Akt2/Akt3 activates Mtor by phosphorylation.
Akt1/Akt2/Akt3 inhibits Bad, Gsk3b and Foxo3 by phosphorylation.
Foxo3 induces expression of Bcl2l11.
Mtor activates Rps6kb2/Rps6kb1 by phosphorylation.
Mtor inhibits Eif4ebp1 by phosphorylation.
Rps6kb2/Rps6kb1 activates Rps6.
Eif4ebp1 inhibits Eif4e/Eif4e1b/Eif4e2.
Shc1 group activates Grb2.
Grb2 activates Sos1/Sos2.
Sos1/Sos2 activates Hras/Kras/Nras.
Hras/Kras/Nras activates Braf/Raf1/Araf.
Braf/Raf1/Araf activates Map2k1/Map2k2 by phosphorylation.
Map2k1/Map2k2 activates Mapk1/Mapk3 by phosphorylation.
Mapk1/Mapk3 inhibits Bcl2l11 by phosphorylation.
Bcl2l11 activates Bax.
Bcl2l11 inhibits Bcl2l1 and Bcl2.
Bcl2l1 inhibits Bax.
Bcl2 inhibits Bax.
Plcg1/Plcg2 activates Diacylglycerol.
Diacylglycerol activates Prkca/Prkcb/Prkcg.
Prkca/Prkcb/Prkcg indirectly activates Braf/Raf1/Araf.
Egfr activates Jak1/Jak2, Src, Gab1, Plcg1/Plcg2 and Shc1 group.
The complex of Egfr + Erbb3 activates Jak1/Jak2, Src, Gab1, Plcg1/Plcg2 and Shc1 group.
Tgfa activates Egfr, the complex of Erbb2 + Egfr and the complex of Egfr + Erbb3.
Gefitinib (JP19/USAN/INN) inhibits Egfr (this link is lost in the disease state).
Erlotinib (INN) inhibits Egfr (this link is lost in the disease state).
Nrg2/Nrg1 activates the complex of Egfr + Erbb3 and the complex of Erbb3 + Erbb2.
The complex of Erbb3 + Erbb2 activates Jak1/Jak2, Src, Gab1, Plcg1/Plcg2 and Shc1 group.
Pten inhibits Phosphatidylinositol-3,4,5-trisphosphate (this link is lost in the disease state).
Hgf activates the complex of Met + Erbb3 and Met.
Met activates Erbb3 by phosphorylation.
Met activates Jak1/Jak2, Src, Gab1, Plcg1/Plcg2 and Shc1 group.
The complex of Met + Erbb3 activates Jak1/Jak2, Src, Gab1, Plcg1/Plcg2 and Shc1 group.
Igf1 activates Igf1r.
Igf1r activates Jak1/Jak2, Src, Gab1, Plcg1/Plcg2 and Shc1 group.
Vegfa activates Kdr.
Kdr activates Jak1/Jak2, Src, Gab1, Plcg1/Plcg2 and Shc1 group.
Pdgfa group (Pdgfa, Pdgfb, Pdgfc, Pdgfd) activates Pdgfra/Pdgfrb.
Pdgfra/Pdgfrb activates Jak1/Jak2, Src, Gab1, Plcg1/Plcg2 and Shc1 group.
Nf1 inhibits Hras/Kras/Nras (this link is lost in the disease state).
Fgf2 activates Fgfr2/Fgfr3.
Fgfr2/Fgfr3 activates Jak1/Jak2, Src, Gab1, Plcg1/Plcg2 and Shc1 group.
Gas6 activates Axl.
Axl activates Jak1/Jak2, Src, Gab1, Plcg1/Plcg2 and Shc1 group.
Il6 activates Il6ra.
Il6ra activates Jak1/Jak2, Src, Gab1, Plcg1/Plcg2 and Shc1 group.

Genes:
Nrg2 (100042150): pro-neuregulin-2, membrane-bound isoform isoform 1 [K05456]
Braf (109880): serine/threonine-protein kinase B-raf [K04365; EC 2.7.11.1]
Raf1 (110157): RAF proto-oncogene serine/threonine-protein kinase isoform 1 [K04366; EC 2.7.11.1]
Akt1 (11651): RAC-alpha serine/threonine-protein kinase isoform 1 [K04456; EC 2.7.11.1]
Akt2 (11652): RAC-beta serine/threonine-protein kinase [K04456; EC 2.7.11.1]
Araf (11836): serine/threonine-protein kinase A-Raf isoform 1 [K08845; EC 2.7.11.1]
Bad (12015): bcl2-associated agonist of cell death isoform 1 [K02158]
Bax (12028): apoptosis regulator BAX isoform 1 [K02159]
Bcl2 (12043): apoptosis regulator Bcl-2 isoform 1 [K02161]
Bcl2l1 (12048): bcl-2-like protein 1 isoform a [K04570]
Bcl2l11 (12125): bcl-2-like protein 11 isoform 1 [K16341]
Egf (13645): pro-epidermal growth factor isoform 1 preproprotein [K04357]
Egfr (13649): epidermal growth factor receptor isoform 1 precursor [K04361; EC 2.7.10.1]
Eif4e (13684): eukaryotic translation initiation factor 4E isoform 1 [K03259]
Eif4ebp1 (13685): eukaryotic translation initiation factor 4E-binding protein 1 [K07205]
Erbb2 (13866): receptor tyrosine-protein kinase erbB-2 precursor [K05083; EC 2.7.10.1]
Erbb3 (13867): receptor tyrosine-protein kinase erbB-3 precursor [K05084; EC 2.7.10.1]
Fgf2 (14173): fibroblast growth factor 2 [K18497]
Fgfr2 (14183): fibroblast growth factor receptor 2 isoform 3 precursor [K05093; EC 2.7.10.1]
Fgfr3 (14184): fibroblast growth factor receptor 3 isoform 1 precursor [K05094; EC 2.7.10.1]
Gab1 (14388): GRB2-associated-binding protein 1 isoform 2 [K09593]
Gas6 (14456): growth arrest-specific protein 6 precursor [K05464]
Grb2 (14784): growth factor receptor-bound protein 2 [K04364]
Hgf (15234): hepatocyte growth factor isoform 1 preproprotein [K05460]
Hras (15461): GTPase HRas isoform 1 [K02833]
Igf1 (16000): insulin-like growth factor I isoform 4 preproprotein [K05459]
Igf1r (16001): insulin-like growth factor 1 receptor precursor [K05087; EC 2.7.10.1]
Il6 (16193): interleukin-6 isoform 1 precursor [K05405]
Il6ra (16194): interleukin-6 receptor subunit alpha isoform 1 precursor [K05055]
Jak1 (16451): tyrosine-protein kinase JAK1 isoform 2 [K11217; EC 2.7.10.2]
Jak2 (16452): tyrosine-protein kinase JAK2 [K04447; EC 2.7.10.2]
Kdr (16542): vascular endothelial growth factor receptor 2 isoform 1 precursor [K05098; EC 2.7.10.1]
Kras (16653): GTPase KRas isoform 2 [K07827]
Met (17295): hepatocyte growth factor receptor isoform a precursor [K05099; EC 2.7.10.1]
Nf1 (18015): neurofibromin [K08052]
Nras (18176): GTPase NRas [K07828]
Pdgfa (18590): platelet-derived growth factor subunit A isoform 2 precursor [K04359]
Pdgfb (18591): platelet-derived growth factor subunit B isoform 2 [K04359, K17386]
Pdgfra (18595): platelet-derived growth factor receptor alpha isoform 1 precursor [K04363; EC 2.7.10.1]
Pdgfrb (18596): platelet-derived growth factor receptor beta isoform 2 precursor [K05089; EC 2.7.10.1]
Pik3ca (18706): phosphatidylinositol 4,5-bisphosphate 3-kinase catalytic subunit alpha isoform [K00922; EC 2.7.1.153]
Pik3cd (18707): phosphatidylinositol 4,5-bisphosphate 3-kinase catalytic subunit delta isoform isoform a [K00922; EC 2.7.1.153]
Pik3r1 (18708): phosphatidylinositol 3-kinase regulatory subunit alpha isoform 2 [K02649]
Pik3r2 (18709): phosphatidylinositol 3-kinase regulatory subunit beta isoform 1 [K02649]
Pik3r3 (18710): phosphatidylinositol 3-kinase regulatory subunit gamma isoform 1 [K02649]
Prkca (18750): protein kinase C alpha type [K02677; EC 2.7.11.13]
Prkcb (18751): protein kinase C beta type isoform 2 [K02677, K19662; EC 2.7.11.13, 2.7.11.13]
Prkcg (18752): protein kinase C gamma type isoform 1 [K19663; EC 2.7.11.13]
Plcg1 (18803): 1-phosphatidylinositol 4,5-bisphosphate phosphodiesterase gamma-1 [K01116; EC 3.1.4.11]
Pten (19211): phosphatidylinositol 3,4,5-trisphosphate 3-phosphatase and dual-specificity protein phosphatase PTEN [K01110; EC 3.1.3.16, 3.1.3.48, 3.1.3.67]
Rps6 (20104): small ribosomal subunit protein eS6 [K02991]
Shc1 (20416): SHC-transforming protein 1 isoform a [K06279]
Shc3 (20418): SHC-transforming protein 3 [K17448]
Sos1 (20662): son of sevenless homolog 1 [K03099]
Sos2 (20663): son of sevenless homolog 2 [K03099]
Src (20779): proto-oncogene tyrosine-protein kinase Src isoform 2 [K05704; EC 2.7.10.2]
Stat3 (20848): signal transducer and activator of transcription 3 isoform 1 [K04692]
Nrg1 (211323): pro-neuregulin-1, membrane-bound isoform isoform 2 [K05455]
Gm4796 (216036): 40S ribosomal protein S6-like [K02991]
Shc2 (216148): SHC-transforming protein 2 [K17447]
Tgfa (21802): protransforming growth factor alpha isoform 1 preproprotein [K08774]
Eif4e1b (218268): eukaryotic translation initiation factor 4E type 1B isoform 1 [K03259]
Vegfa (22339): vascular endothelial growth factor A, long form isoform 1 [K05448]
Plcg2 (234779): 1-phosphatidylinositol 4,5-bisphosphate phosphodiesterase gamma-2 [K05859; EC 3.1.4.11]
Akt3 (23797): RAC-gamma serine/threonine-protein kinase [K04456; EC 2.7.11.1]
Axl (26362): tyrosine-protein kinase receptor UFO isoform 1 precursor [K05115; EC 2.7.10.1]
Map2k1 (26395): dual specificity mitogen-activated protein kinase kinase 1 isoform 1 [K04368; EC 2.7.12.2]
Map2k2 (26396): dual specificity mitogen-activated protein kinase kinase 2 isoform 1 [K04369; EC 2.7.12.2]
Mapk1 (26413): mitogen-activated protein kinase 1 [K04371; EC 2.7.11.24]
Mapk3 (26417): mitogen-activated protein kinase 3 [K04371; EC 2.7.11.24]
Eif4e2 (26987): eukaryotic translation initiation factor 4E type 2 isoform 1 [K03259]
Shc4 (271849): SHC-transforming protein 4 [K17449]
Pdgfc (54635): platelet-derived growth factor C isoform 1 precursor [K05450]
Foxo3 (56484): forkhead box protein O3 [K09408]
Gsk3b (56637): glycogen synthase kinase-3 beta isoform 1 [K03083; EC 2.7.11.26]
Mtor (56717): serine/threonine-protein kinase mTOR [K07203; EC 2.7.11.1]
Rps6kb2 (58988): ribosomal protein S6 kinase beta-2 [K04688; EC 2.7.11.1]
Pdgfd (71785): platelet-derived growth factor D isoform 1 precursor [K05450]
Rps6kb1 (72508): ribosomal protein S6 kinase beta-1 isoform 1 [K04688; EC 2.7.11.1]
Pik3cb (74769): phosphatidylinositol 4,5-bisphosphate 3-kinase catalytic subunit beta isoform [K00922; EC 2.7.1.153]
